EMBL GEMs Tranquillimonas alkanivorans DSM 19547: Glycolysis
Organism: Tranquillimonas alkanivorans DSM 19547
3 reactions and 4 genes.
The model file names no subsystems; reactions are grouped by the subsystem or pathway that their identifiers have in BiGG, VMH, KEGG or MetaCyc, so a group may be only a fragment of its pathway.

1. Dehydrogluconokinase (2DHGLCK), EC 2.7.1.13
   ATP + 2 H+ + 2-Dehydro-D-gluconate -> ADP + 6-Phospho-2-dehydro-D-gluconate  (cytosol)
   Genes: WP_093425802.1

2. Phosphogluconate 2 dehydrogenase (PGLCNDH), EC 1.1.1.43
   Nicotinamide adenine dinucleotide phosphate - reduced + 6-Phospho-2-dehydro-D-gluconate <-> 6-Phospho-D-gluconate + 2 H+ + Nicotinamide adenine dinucleotide phosphate  (cytosol)
   Genes: WP_093424364.1

3. GADktpp, EC 1.1.99.3
   Flavin adenine dinucleotide oxidized [cytosol] + D-Gluconate [periplasm] <-> Flavin adenine dinucleotide reduced [cytosol] + 2-Dehydro-D-gluconate [periplasm]
   Genes: WP_093425011.1 and WP_093425319.1